Organism: Beta vulgaris subsp. vulgaris
Source: MapMan bin assignment (MapMan store resource 534)

Genes assigned to this bin (5):
bv3_049840_pctd bv3_068010_zent bv5_107120_uzef bv3_065960_ffdt bv7_164970_qzgk

MapMan bin: Cell wall organisation > hemicellulose > heteromannan > biosynthesis > mannan synthase activities > mannan synthase (CSLD)
Identifier: 21.2.3.1.1.2
Parent bin: Cell wall organisation > hemicellulose > heteromannan > biosynthesis > mannan synthase activities
